Organism: Duncaniella freteri. Proteins placed by automatic annotation (unreviewed entries).

Member: preQ1 synthase (EC 1.7.1.13). Genes: queF (EZ315_02505, A0A4Z0V341)
  7-aminomethyl-7-carbaguanine + 2 NADP(+) = 7-cyano-7-carbaguanine + 2 NADPH + 3 H(+) [RHEA:13409]
Member: tRNA-guanosine(34) preQ1 transglycosylase (EC 2.4.2.29). Genes: tgt (EZ315_06890, A0A4Z0V5E8)
  7-aminomethyl-7-carbaguanine + guanosine(34) in tRNA = 7-aminomethyl-7-carbaguanosine(34) in tRNA + guanine [RHEA:24104]
Member: S-adenosylmethionine:tRNA ribosyltransferase-isomerase (EC 2.4.99.17). Genes: queA (EZ315_10705, A0A4Z0V4R8)
  7-aminomethyl-7-carbaguanosine(34) in tRNA + S-adenosyl-L-methionine = epoxyqueuosine(34) in tRNA + adenine + L-methionine + 2 H(+) [RHEA:32155]

Pathway: tRNA-queuosine biosynthesis (trna modification) in Duncaniella freteri.
